Pathway: Toluene degradation - Alloacidobacterium dinghuense
KEGG pathway adin00623
Organism: Alloacidobacterium dinghuense (Prokaryotes > Bacteria > Acidobacteriota > Alloacidobacterium)
Derived from the reference map by orthology, which does not show that the pathway is active here.
Class: Metabolism > Xenobiotics biodegradation and metabolism

[Reactions]
  Benzyl alcohol => Benzaldehyde. Benzyl alcohol + NAD+ <=> Benzaldehyde + NADH + H+ (R01763, EC 1.1.1.90). Catalysed by aryl-alcohol dehydrogenase: H7849_10295, H7849_21955.
  3-Chloro-2-methyldienelactone => 3-Chloro-2-methylmaleylacetate. 3-Chloro-2-methyldienelactone + H2O <=> 3-Chloro-2-methylmaleylacetate (R09220, EC 3.1.1.45). Catalysed by carboxymethylenebutenolidase: H7849_12255, H7849_18230, H7849_07480.
  2-Chloro-5-methyl-cis-dienelactone => 2-Chloro-5-methylmaleylacetate. 2-Chloro-5-methyl-cis-dienelactone + H2O <=> 2-Chloro-5-methylmaleylacetate (R09222, EC 3.1.1.45). Catalysed by carboxymethylenebutenolidase: H7849_12255, H7849_18230, H7849_07480.
